MapMan bin: RNA biosynthesis > transcriptional regulation > transcription factor (TCX/CPP)
Species: Brassica rapa
Database: MapMan bin assignment (PLAZA 5.0)
Identifier: 15.5.9
Parent bin: RNA biosynthesis > transcriptional regulation

Genes assigned to this bin (15):
- BraA01t02192Z
- BraA01t03374Z
- BraA01t03376Z
- BraA01t03854Z
- BraA03t12562Z
- BraA03t13438Z
- BraA03t14918Z
- BraA03t14923Z
- BraA04t16982Z
- BraA05t21481Z
- BraA05t21482Z
- BraA06t26561Z
- BraA07t27853Z
- BraA08t33947Z
- BraA09t36251Z
